A KEGG organism pathway
Organism: Pantoea ananatis PA13 (Prokaryotes > Bacteria > Enterobacteria > Pantoea)
Genes are placed on KEGG's reference pathway by orthology. The organism may not use every step.

## Reactions
- L-Glutamate => L-Glutamyl 5-phosphate. ATP + L-Glutamate <=> ADP + L-Glutamyl 5-phosphate (R00239, EC 2.7.2.11). Catalysed by glutamate 5-kinase: PAGR_g3309.
- L-Glutamyl 5-phosphate => L-Glutamate 5-semialdehyde. L-Glutamate 5-semialdehyde + Orthophosphate + NADP+ <=> L-Glutamyl 5-phosphate + NADPH + H+ (R03313, EC 1.2.1.41). Catalysed by glutamate-5-semialdehyde dehydrogenase: PAGR_g3308.

Name of this pathway: Carbapenem biosynthesis - Pantoea ananatis PA13
KEGG pathway paq00332
Class: Metabolism > Biosynthesis of other secondary metabolites
